A KEGG organism pathway
Organism: Duganella dendranthematis (Prokaryotes > Bacteria > Betaproteobacteria > Duganella)
Genes are placed on KEGG's reference pathway by orthology. The organism may not use every step.

[Reaction sequence 1]
(1) Pyruvate + Thiamin diphosphate => 2-(alpha-Hydroxyethyl)thiamine diphosphate. Pyruvate + Thiamin diphosphate <=> 2-(alpha-Hydroxyethyl)thiamine diphosphate + CO2 (R00014, EC 1.2.4.1). Catalysed by pyruvate dehydrogenase E1 component: aceE (HH213_04975).
(2) 2-(alpha-Hydroxyethyl)thiamine diphosphate + Enzyme N6-(lipoyl)lysine <=> [Dihydrolipoyllysine-residue acetyltransferase] S-acetyldihydrolipoyllysine + Thiamin diphosphate (R03270, EC 1.2.4.1). Catalysed by pyruvate dehydrogenase E1 component: aceE.
(3) [Dihydrolipoyllysine-residue acetyltransferase] S-acetyldihydrolipoyllysine <=> Acetyl-CoA + Enzyme N6-(dihydrolipoyl)lysine. Acetyl-CoA + Enzyme N6-(dihydrolipoyl)lysine <=> CoA + [Dihydrolipoyllysine-residue acetyltransferase] S-acetyldihydrolipoyllysine (R02569, EC 2.3.1.12). Catalysed by pyruvate dehydrogenase E2 component (dihydrolipoyllysine-residue acetyltransferase): aceF (HH213_04970).
  Alternative to steps 1-3: Pyruvate => Acetyl-CoA. Pyruvate + CoA + NAD+ <=> Acetyl-CoA + CO2 + NADH + H+ (R00209, EC 1.2.1.104). Catalysed by pyruvate dehydrogenase E1 component: aceE; dihydrolipoyl dehydrogenase: lpdA (HH213_02490), lpdA (HH213_04965), HH213_10245; pyruvate dehydrogenase E2 component (dihydrolipoyllysine-residue acetyltransferase): aceF.
(4) Enzyme N6-(dihydrolipoyl)lysine <=> Enzyme N6-(lipoyl)lysine. Enzyme N6-(dihydrolipoyl)lysine + NAD+ <=> Enzyme N6-(lipoyl)lysine + NADH + H+ (R07618, EC 1.8.1.4). Catalysed by dihydrolipoyl dehydrogenase: lpdA, HH213_10245.

[Reaction sequence 2]
(1) Acetyl-CoA <=> Acetyl phosphate. Acetyl-CoA + Orthophosphate <=> CoA + Acetyl phosphate (R00230, EC 2.3.1.8). Catalysed by phosphate acetyltransferase: HH213_26205.
(2) Acetyl phosphate <=> Acetate. ATP + Acetate <=> ADP + Acetyl phosphate (R00315, EC 2.7.2.1). Catalysed by acetate kinase: HH213_26200.

[Reaction sequence 3]
(1) Phosphoenolpyruvate + CO2 => Oxaloacetate. Orthophosphate + Oxaloacetate <=> H2O + Phosphoenolpyruvate + CO2 (R00345, EC 4.1.1.31). Catalysed by phosphoenolpyruvate carboxylase: ppc (HH213_21095).
(2) Oxaloacetate <=> (S)-Malate. (S)-Malate + NAD+ <=> Oxaloacetate + NADH + H+ (R00342, EC 1.1.1.37). Catalysed by malate dehydrogenase: HH213_02585.

[Further reactions]
  (S)-Malate <=> Pyruvate + CO2. (S)-Malate + NADP+ <=> Pyruvate + CO2 + NADPH + H+ (R00216, EC 1.1.1.40). Catalysed by malate dehydrogenase (oxaloacetate-decarboxylating)(NADP+): HH213_07585, HH213_21615.
  Pyruvate <=> Phosphoenolpyruvate. ATP + Pyruvate + H2O <=> AMP + Phosphoenolpyruvate + Orthophosphate (R00199, EC 2.7.9.2). Catalysed by pyruvate, water dikinase: ppsA (HH213_27280).
  Phosphoenolpyruvate => Pyruvate. ATP + Pyruvate <=> ADP + Phosphoenolpyruvate (R00200, EC 2.7.1.40). Catalysed by pyruvate kinase: pyk (HH213_07740).
  Acetyl phosphate => Acetate. Acetyl phosphate + H2O <=> Acetate + Orthophosphate (R00317, EC 3.6.1.7). Catalysed by acylphosphatase: HH213_21930.
  Acetate <=> Acetyl adenylate. ATP + Acetate <=> Diphosphate + Acetyl adenylate (R00316, EC 6.2.1.1). Catalysed by acetyl-CoA synthetase: acs (HH213_18085).
  Acetyl adenylate <=> Acetyl-CoA. Acetyl adenylate + CoA <=> AMP + Acetyl-CoA (R00236, EC 6.2.1.1). Catalysed by acetyl-CoA synthetase: acs.
  Acetyl-CoA => Acetoacetyl-CoA. 2 Acetyl-CoA <=> CoA + Acetoacetyl-CoA (R00238, EC 2.3.1.9). Catalysed by acetyl-CoA C-acetyltransferase: HH213_10480, HH213_11850, HH213_24690.
  Acetyl-CoA => (S)-Malate. (S)-Malate + CoA <=> Acetyl-CoA + H2O + Glyoxylate (R00472, EC 2.3.3.9). Catalysed by malate synthase: HH213_24720.
  Pyruvate => Acetate. Pyruvate + Ubiquinone + H2O <=> Acetate + Ubiquinol + CO2 (R03145, EC 1.2.5.1). Catalysed by pyruvate dehydrogenase (quinone): poxB (HH213_02190).
  Acetate <=> Acetyl-CoA. Succinyl-CoA + Acetate <=> Acetyl-CoA + Succinate (R10343, EC 2.8.3.18). Catalysed by succinyl-CoA:acetate CoA-transferase: HH213_02640.
  Acetyl-CoA => Malonyl-CoA. ATP + Acetyl-CoA + HCO3- <=> ADP + Orthophosphate + Malonyl-CoA (R00742, EC 6.4.1.2). Catalysed by acetyl-CoA carboxylase, biotin carboxylase subunit: accC (HH213_06715); acetyl-CoA carboxylase carboxyl transferase subunit alpha: HH213_22415; acetyl-CoA carboxylase carboxyl transferase subunit beta: HH213_03170; acetyl-CoA carboxylase biotin carboxyl carrier protein: HH213_06710.
  Acetyl-CoA <=> Acetate. Acetyl-CoA + Propanoate <=> Acetate + Propanoyl-CoA (R00928, EC 2.8.3.1). Catalysed by propionate CoA-transferase: HH213_04475.
  Acetyl-CoA => alpha-Isopropylmalate. alpha-Isopropylmalate + CoA <=> Acetyl-CoA + 3-Methyl-2-oxobutanoic acid + H2O (R01213, EC 2.3.3.13). Catalysed by 2-isopropylmalate synthase: HH213_01905, leuA (HH213_21555).
  (R)-Lactate <=> Pyruvate. (R)-Lactate + NAD+ <=> Pyruvate + NADH + H+ (R00704, EC 1.1.1.28). Catalysed by D-lactate dehydrogenase: HH213_26775.
  Phosphoenolpyruvate => Pyruvate. Nucleoside triphosphate + Pyruvate <=> NDP + Phosphoenolpyruvate (R02320, EC 2.7.1.40). Catalysed by pyruvate kinase: pyk.
  Oxaloacetate <=> Phosphoenolpyruvate. GTP + Oxaloacetate <=> GDP + Phosphoenolpyruvate + CO2 (R00431, EC 4.1.1.32). Catalysed by phosphoenolpyruvate carboxykinase (GTP): HH213_10045.
  Oxaloacetate <=> Phosphoenolpyruvate. ITP + Oxaloacetate <=> IDP + Phosphoenolpyruvate + CO2 (R00726, EC 4.1.1.32). Catalysed by phosphoenolpyruvate carboxykinase (GTP): HH213_10045.
  (S)-Malate <=> Fumarate. (S)-Malate <=> Fumarate + H2O (R01082, EC 4.2.1.2). Catalysed by fumarate hydratase, class I: HH213_18075; fumarate hydratase, class II: fumC (HH213_01345), fumC (HH213_18845).
  (S)-Malate <=> Oxaloacetate. (S)-Malate + FAD <=> Oxaloacetate + FADH2 (R01257, EC 1.1.5.4). Catalysed by malate dehydrogenase (quinone): mqo (HH213_01340), mqo (HH213_21155).
  (S)-Lactate => Pyruvate. (S)-Lactate + 2 Ferricytochrome c <=> Pyruvate + 2 Ferrocytochrome c + 2 H+ (R00196, EC 1.1.2.3). Catalysed by L-lactate dehydrogenase (cytochrome): HH213_23090.
  Ethanol <=> Acetaldehyde. Ethanol + NADP+ <=> Acetaldehyde + NADPH + H+ (R00746, EC 1.1.1.2). Catalysed by alcohol dehydrogenase (NADP+): HH213_17105.
  Acetaldehyde <=> Acetate. Acetaldehyde + NAD+ + H2O <=> Acetate + NADH + H+ (R00710, EC 1.2.1.3). Catalysed by aldehyde dehydrogenase (NAD+): HH213_10030, HH213_16735.
  Ethanol <=> Acetaldehyde. Ethanol + NAD+ <=> Acetaldehyde + NADH + H+ (R00754, EC 1.1.1.1). Catalysed by S-(hydroxymethyl)glutathione dehydrogenase / alcohol dehydrogenase: HH213_15805, HH213_25935.
  (R)-S-Lactoylglutathione => (R)-Lactate. (R)-S-Lactoylglutathione + H2O <=> Glutathione + (R)-Lactate (R01736, EC 3.1.2.6). Catalysed by hydroxyacylglutathione hydrolase: gloB (HH213_24725).
  (R)-Lactaldehyde <=> Methylglyoxal. (R)-Lactaldehyde + NAD+ <=> Methylglyoxal + NADH + H+ (R02527, EC 1.1.1.79). Catalysed by glyoxylate/hydroxypyruvate reductase: HH213_10635.
  (R)-S-Lactoylglutathione <=> Methylglyoxal. (R)-S-Lactoylglutathione <=> Glutathione + Methylglyoxal (R02530, EC 4.4.1.5). Catalysed by lactoylglutathione lyase: gloA (HH213_08150), HH213_11170.

[Compounds on the reference map, across all species]
Pyruvate; Acetyl-CoA; Acetate; Oxaloacetate; Succinate; Formate; Thiamin diphosphate; Phosphoenolpyruvate; Malonyl-CoA; Acetaldehyde; Fumarate; (S)-Malate; (S)-Lactate; Acetyl phosphate; (R)-Lactate; Acetoacetyl-CoA; (S)-Lactaldehyde; Ethanol; Methylglyoxal; (R)-Lactaldehyde; (R)-2-Hydroxybutane-1,2,4-tricarboxylate; (R)-2-Ethylmalate; alpha-Isopropylmalate; Acetylenedicarboxylate; (R)-S-Lactoylglutathione; 2-Hydroxyethylenedicarboxylate; 2-(alpha-Hydroxyethyl)thiamine diphosphate; Acetyl adenylate; 2-Propylmalate; Enzyme N6-(lipoyl)lysine; Enzyme N6-(dihydrolipoyl)lysine; [Dihydrolipoyllysine-residue acetyltransferase] S-acetyldihydrolipoyllysine

This pathway is Pyruvate metabolism - Duganella dendranthematis.
KEGG pathway dug00620
Class: Metabolism > Carbohydrate metabolism

[Modules complete in this genome]
  Phosphate acetyltransferase-acetate kinase pathway, acetyl-CoA => acetate (M00579)
  CAM (Crassulacean acid metabolism), dark (M00168)
  Pyruvate oxidation, pyruvate => acetyl-CoA (M00307)

[Related pathways]
  Glycolysis / Gluconeogenesis; Citrate cycle (TCA cycle); Fatty acid biosynthesis; Alanine, aspartate and glutamate metabolism; Glycine, serine and threonine metabolism; Valine, leucine and isoleucine biosynthesis; Lysine biosynthesis; Glyoxylate and dicarboxylate metabolism; Propanoate metabolism; Butanoate metabolism; Nicotinate and nicotinamide metabolism
